Polypeptide chain elongation in Micrococcus endophyticus

Class: Protein biosynthesis. Proteins placed by automatic annotation (unreviewed entries).

Other members. Genes: efp (HDA33_000604, A0A4Y8ZKZ4)
